One subsystem of 16bestgem Pythium ultimum, a genome-scale metabolic model of Globisporangium ultimum: 5 reactions and 43 genes.

1. 2,3,4-saturated fatty acyl-CoA synthetase
   a 2,3,4-saturated fatty acid + coenzyme A + ATP → a 2,3,4-saturated fatty acyl CoA + diphosphate + AMP  (cytosol)
   Genes: (PYU1_T000067 and PYU1_T003221) or (PYU1_T008755) or (PYU1_T005908) or (PYU1_T009179) or (PYU1_T000067) or (PYU1_T014494 and PYU1_T014493 and PYU1_T014497 and PYU1_T014500 and PYU1_T014491) or (PYU1_T005908 and PYU1_T000067 and PYU1_T003221)

2. acyl-CoA oxidase (octadecanoyl-CoA), peroxisomal
   a 2,3,4-saturated fatty acyl CoA + dioxygen → a (2E)-2-enoyl-CoA + hydrogen peroxide  (cytosol)
   Genes: (PYU1_T005215) or (PYU1_T011174) or (PYU1_T002988) or (PYU1_T012839) or (PYU1_T006783 and PYU1_T006798 and PYU1_T006791 and PYU1_T006797 and PYU1_T006790) or (PYU1_T010506) or (PYU1_T006783 and PYU1_T006798 and PYU1_T006791 and PYU1_T006797 and PYU1_T002988 and PYU1_T006790) or (PYU1_T006787)

3. enoyl-CoA hydratase
   a (2E)-2-enoyl-CoA + H2O → a 2,3,4-saturated (3S)-3-hydroxyacyl-CoA  (cytosol)
   Genes: (PYU1_T006826) or (PYU1_T013640 and PYU1_T013639) or (PYU1_T013722) or (PYU1_T014816) or (PYU1_T004540) or (PYU1_T014891) or (PYU1_T008406) or (PYU1_T012895) or (PYU1_T001827) or (PYU1_T003937) or (PYU1_T004540 and PYU1_T001827 and PYU1_T006826)

4. (S)-3-hydroxyacyl-CoA:NAD+ oxidoreductase
   a 2,3,4-saturated (3S)-3-hydroxyacyl-CoA + NAD+ → a 2,3,4-saturated 3-oxoacyl-CoA + NADH + H+  (cytosol)
   Genes: (PYU1_T014816) or (PYU1_T011048) or (PYU1_T013722) or (PYU1_T005265) or (PYU1_T014891) or (PYU1_T002328) or (PYU1_T008355) or (PYU1_T011487) or (PYU1_T004492) or (PYU1_T005562) or (PYU1_T012585)

5. 2-methylacetoacetyl-CoA thiolase [misleading]
   a 2,3,4-saturated 3-oxoacyl-CoA + coenzyme A → a 2,3,4-saturated fatty acyl CoA + acetyl-CoA  (cytosol)
   Genes: (PYU1_T011174) or (PYU1_T013722) or (PYU1_T014816) or (PYU1_T011370) or (PYU1_T012585) or (PYU1_T012991) or (PYU1_T005713 and PYU1_T012991)

Subsystem: fatty acid beta-oxidation II (peroxisome)